A KEGG organism pathway
Organism: Vibrio breoganii (Prokaryotes > Bacteria > other Gammaproteobacteria > Vibrio)
The steps and any description are KEGG's general ones. This genome's genes are matched to them by orthology.

[Reactions]
  Phosphonoacetaldehyde => Acetaldehyde. Phosphonoacetaldehyde + H2O <=> Acetaldehyde + Orthophosphate (R00747, EC 3.11.1.1). Catalysed by phosphonoacetaldehyde hydrolase: A6E01_17755.
  2-Aminoethylphosphonate => Phosphonoacetaldehyde. 2-Aminoethylphosphonate + Pyruvate <=> Phosphonoacetaldehyde + L-Alanine (R04152, EC 2.6.1.37). Catalysed by 2-aminoethylphosphonate-pyruvate transaminase: A6E01_17745.
  (1R)-(2-Amino-1-hydroxyethyl)phosphonate => Phosphonoacetaldehyde. (1R)-(2-Amino-1-hydroxyethyl)phosphonate <=> Phosphonoacetaldehyde + Ammonia (R13195, EC 4.3.1.33). Catalysed by (R)-1-hydroxy-2-aminoethylphosphonate ammonia-lyase: A6E01_17750.

The pathway described above: Phosphonate and phosphinate metabolism - Vibrio breoganii
KEGG pathway vbr00440
Class: Metabolism > Metabolism of other amino acids
